Pathway: Monobactam biosynthesis - Quercus lobata (valley oak)
KEGG pathway qlo00261
Organism: Quercus lobata (valley oak) (Eukaryotes > Plants > Eudicots > Beech family)
Projected from a reference pathway through KEGG orthologs, so not all of it need apply to this organism.
Only part of this genome's gene assignments is listed here.
Class: Metabolism > Biosynthesis of other secondary metabolites

Monobactams are beta-lactam antibiotics containing a monocyclic beta-lactam nucleus, which is structurally different from penicillin and cephalosporin core structures with another fused ring. This diagram shows biosynthesis of nocardicin A, a naturally occurring monobactam, via the pentapeptide formed by condensation of L-4-hydroxyphenylglycine (L-pHPG), L-arginine and L-serine. Other naturally occurring monobactams are also shown but the biosynthetic pathway is not yet fully characterized. Sulfazecin and other 3-aminomonobactamic acid derivatives are derived from serine or threonine, and tabtoxinine-beta-lactam is a phytotoxin. Aztreonam, a synthetic monobactam originally isolated as SQ 26,180 from Chromobacterium violaceum, is the first clinically used monobactam.

Reactions
L-Aspartate => 4-Phospho-L-aspartate. ATP + L-Aspartate <=> ADP + 4-Phospho-L-aspartate (R00480, EC 2.7.2.4). Catalysed by aspartate kinase: 115976366, 115982061; bifunctional aspartokinase / homoserine dehydrogenase 1: 115960042, 115968272.
Sulfate => Adenylyl sulfate. ATP + Sulfate <=> Diphosphate + Adenylyl sulfate (R00529, EC 2.7.7.4). Catalysed by 3'-phosphoadenosine 5'-phosphosulfate synthase: APS2 (115974473), 115994515, APS1 (115994586).
Pyruvate + L-Aspartate 4-semialdehyde => (2S,4S)-4-Hydroxy-2,3,4,5-tetrahydrodipicolinate. L-Aspartate 4-semialdehyde + Pyruvate <=> (2S,4S)-4-Hydroxy-2,3,4,5-tetrahydrodipicolinate + H2O (R10147, EC 4.3.3.7). Catalysed by 4-hydroxy-tetrahydrodipicolinate synthase: 115958142, 115987255.
(2S,4S)-4-Hydroxy-2,3,4,5-tetrahydrodipicolinate => 2,3,4,5-Tetrahydrodipicolinate. 2,3,4,5-Tetrahydrodipicolinate + NAD+ + H2O <=> (2S,4S)-4-Hydroxy-2,3,4,5-tetrahydrodipicolinate + NADH + H+ (R04198, EC 1.17.1.8). Catalysed by 4-hydroxy-tetrahydrodipicolinate reductase: 115964141, 115965570.
(2S,4S)-4-Hydroxy-2,3,4,5-tetrahydrodipicolinate => 2,3,4,5-Tetrahydrodipicolinate. 2,3,4,5-Tetrahydrodipicolinate + NADP+ + H2O <=> (2S,4S)-4-Hydroxy-2,3,4,5-tetrahydrodipicolinate + NADPH + H+ (R04199, EC 1.17.1.8). Catalysed by 4-hydroxy-tetrahydrodipicolinate reductase: 115964141, 115965570.

Other genes on the map
115982119: uncharacterized protein LOC115982119 [K00133; EC 1.2.1.11]
